# Cell cycle organisation > mitosis and meiosis > meiotic recombination > meiotic crossover > FANCM-MHF DNA remodeling complex > component MHF2

Organism: Spirodela polyrhiza
Source: MapMan bin assignment (PLAZA 5.0)

Genes assigned to this bin (1):
- Spipo9G0066100

Identifier: 13.3.5.5.4.3
Parent bin: Cell cycle organisation > mitosis and meiosis > meiotic recombination > meiotic crossover > FANCM-MHF DNA remodeling complex
